Organism: Prodigiosinella LS101, genome GCF_030388725.1 (Gammaproteobacteria); 3 of 18 orthologous groups of one pathway present.

- VirB1, Type IV secretion system lytic transglycosylase VirB1 (COG6031): PCO85_RS05300 (WP_290181860.1, 212 aa)
- VirB4, Type IV secretion system ATPase VirB4 (COG3451): PCO85_RS05385 (WP_290181874.1, 939 aa), PCO85_RS23055 (WP_290183302.1, 889 aa)
- VirD4, Type IV secretion/DNA transfer system ATPase VirD4/TraG/TraD (COG3505): PCO85_RS05315 (WP_290181863.1, 701 aa), PCO85_RS22945 (WP_290183346.1, 723 aa)
Not found in this genome: VirB2 (COG3838), VirB3 (COG3702), VirB5 (COG6032), VirB6 (COG3704), VirB7 (COG6033), VirB8 (COG3736), VirB9 (COG3504), VirB10 (COG2948), VirB11 (COG0630), VirD2 (COG3843), VirJ (COG3946), TraF (COG4959), TrbD (COG5268), TrbF (COG3701), TrbL (COG3846)

Pathway or system: Type IV secretion system.
